Cell wall organisation > pectin > modification and degradation > polygalacturonase activities > polygalacturonase (QRT3)
Allium sativum, MapMan bin assignment (PLAZA 5.0)

Identifier: 21.3.5.1.2
Parent bin: Cell wall organisation > pectin > modification and degradation > polygalacturonase activities

Genes assigned to this bin (4):
Asa1G00075, Asa4G00787, Asa8G01023, Asa8G01024
